Tetrahydrobiopterin biosynthesis in Cryptotermes secundus

Class: Cofactor biosynthesis. Proteins placed by automatic annotation (unreviewed entries).

Other members. Genes: Pts (B7P43_G08126, A0A2J7PVT2)
